MapMan bin: Cell wall organisation > cutin and suberin
Species: Oryza sativa ssp. japonica
Database: MapMan bin assignment (PLAZA 5.0)
Identifier: 21.9
Parent bin: Cell wall organisation
Child terms with annotated genes: Cell wall organisation > cutin and suberin > cuticular lipid formation (31); Cell wall organisation > cutin and suberin > alkyl-hydrocinnamate biosynthesis (2); Cell wall organisation > cutin and suberin > biosynthesis regulation (3); Cell wall organisation > cutin and suberin > export (5); Cell wall organisation > cutin and suberin > cutin polyester biosynthesis (8)

Cell wall organisation > cutin and suberin > cuticular lipid formation (31):
LOC4336648, LOC4328496, LOC4330160, LOC4345513, LOC4339567, LOC4325602, LOC4338997, LOC4348947, LOC4330012, LOC4327480, LOC4335759, LOC4330250, LOC4337583, LOC4324825, LOC4323846, LOC9267826, LOC4324826, LOC4348869, LOC4341702, LOC4335559, LOC4349127, LOC4351805, LOC4347887, LOC4324391, LOC4347115,
LOC4335562, LOC4346864, LOC4339153, LOC4325603, LOC4331117, LOC4346301

Cell wall organisation > cutin and suberin > alkyl-hydrocinnamate biosynthesis (2):
- LOC4350569 (omega-hydroxypalmitate O-feruloyl transferase)
- LOC9266238 (omega-hydroxypalmitate O-feruloyl transferase)

Cell wall organisation > cutin and suberin > biosynthesis regulation (3):
CFL1 LOC4328653 LOC4341466

Cell wall organisation > cutin and suberin > export (5):
- LOC4338133 (ABC transporter G family member 12)
- LOC4348993 (ABC transporter G family member 11)
- LOC4346142 (non-specific lipid transfer protein GPI-anchored 1)
- LOC4336468 (ABC transporter G family member 11)
- LOC4323865 (ABC transporter G family member 31-like)

Cell wall organisation > cutin and suberin > cutin polyester biosynthesis (8):
LOC4329992 LOC4331137 LOC4336348 LOC4340016 LOC4344329 LOC4346354 LOC4348826 LOC4349215
